One subsystem of EMBL GEMs Cylindrospermopsis raciborskii CS 505 CS505, a genome-scale metabolic model of Cylindrospermopsis raciborskii CS 505 CS505: 10 reactions and 6 genes.
The model file names no subsystems; reactions are grouped by the subsystem or pathway that their identifiers have in BiGG, VMH, KEGG or MetaCyc, so a group may be only a fragment of its pathway.

- Acetate + ATP <=> Acetyl phosphate + ADP in the cytosol. Acetate kinase (EC 2.7.2.15), no gene assigned.
- Acetyl-CoA + Phosphate <=> Acetyl phosphate + CoA in the cytosol. Phosphotransacetylase (EC 2.3.1.8), encoded by WP_006277229.1.
- Acetate + ATP + CoA => Acetyl-CoA + AMP + Diphosphate in the cytosol. Acetyl-CoA synthetase (EC 6.2.1.1), encoded by WP_006277274.1.
- Acetaldehyde + CoA + NAD+ <=> Acetyl-CoA + H+ + NADH in the cytosol. Acetaldehyde dehydrogenase (acetylating) (EC 1.2.1.10), encoded by WP_006278679.1.
- Acetyl-CoA + 2 H+ + 2 NADH => CoA + Ethanol + 2 NAD+ in the cytosol. Acetaldehyde dehydrogenase, encoded by WP_006278679.1.
- Ethanol + NAD+ <=> Acetaldehyde + H+ + NADH in the cytosol. Alcohol dehydrogenase (ethanol) (EC 1.1.1.71), encoded by WP_006278679.1.
- Acetaldehyde + H+ + NADH => Ethanol + NAD+ in the cytosol. Alcohol dehydrogenase  reverse rxn  acetaldehyde   ethanol (EC 1.1.1.71), encoded by WP_006278679.1.
- Acetol + H+ + NADPH => (S)-Propane-1,2-diol + NADP+ in the cytosol. Aldose reductase (acetol), no gene assigned.
- CoA + Pyruvate => Acetyl-CoA + Formate in the cytosol. Pyruvate formate lyase (EC 2.3.1.54), encoded by WP_074404754.1 or (WP_006278680.1 and WP_074404754.1).
- H+ + Pyruvate => Acetaldehyde + CO2 in the cytosol. Pyruvate decarboxylase (EC 4.1.1.1), encoded by WP_006277789.1.

Subsystem: Pyruvate metabolism